Organism: Mycolicibacterium peregrinum. Proteins placed by automatic annotation (unreviewed entries).

Sub-pathway: D-glyceraldehyde 3-phosphate and beta-D-fructose 6-phosphate from D-ribose 5-phosphate and D-xylulose 5-phosphate (non-oxidative stage)
Step 2 of 3: transaldolase (EC 2.2.1.2). Genes: tal (EJD98_12120, A0A4Z0HRP1)
  D-sedoheptulose 7-phosphate + D-glyceraldehyde 3-phosphate = D-erythrose 4-phosphate + beta-D-fructose 6-phosphate [RHEA:17053]

Sub-pathway: D-ribulose 5-phosphate from D-glucose 6-phosphate (oxidative stage)
Step 1 of 3: glucose-6-phosphate dehydrogenase (NADP(+)) (EC 1.1.1.49); glucose-6-phosphate dehydrogenase [NAD(P)(+)] (EC 1.1.1.363). Genes: zwf (EJD98_12125, A0A1X2BDE1)
  D-glucose 6-phosphate + NADP(+) = 6-phospho-D-glucono-1,5-lactone + NADPH + H(+) [RHEA:15841]
Step 2 of 3: 6-phosphogluconolactonase (EC 3.1.1.31). Genes: pgl (EJD98_12135, A0A4Z0HUB9)
  6-phospho-D-glucono-1,5-lactone + H2O = 6-phospho-D-gluconate + H(+) [RHEA:12556]
Step 3 of 3: phosphogluconate dehydrogenase (NADP(+)-dependent, decarboxylating) (EC 1.1.1.44). Genes: gndA (EJD98_23170, A0A4Z0HFE4)
  6-phospho-D-gluconate + NADP(+) = D-ribulose 5-phosphate + CO2 + NADPH [RHEA:10116]

Pathway: pentose phosphate pathway (carbohydrate degradation) in Mycolicibacterium peregrinum.
